Lipoprotein biosynthesis (diacylglyceryl transfer) in Gloeocapsopsis dulcis AAB1 = 1H9

Class: Protein modification. Proteins placed by automatic annotation (unreviewed entries).

Member: phosphatidylglycerol--prolipoprotein diacylglyceryl transferase (EC 2.5.1.145). Genes: lgt (BWI75_15505, A0A6N8FY46)
  L-cysteinyl-[prolipoprotein] + a 1,2-diacyl-sn-glycero-3-phospho-(1'-sn-glycerol) = an S-1,2-diacyl-sn-glyceryl-L-cysteinyl-[prolipoprotein] + sn-glycerol 1-phosphate + H(+) [RHEA:56712]
